EMBL GEMs Methylobacter tundripaludum SV96: Membrane Lipid Metabolism
Organism: Methylobacter tundripaludum SV96
54 reactions and 20 genes.
The model file names no subsystems; reactions are grouped by the subsystem or pathway that their identifiers have in BiGG, VMH, KEGG or MetaCyc, so a group may be only a fragment of its pathway.

reaction | equation | compartment | EC | gene rule | PMID
ACOAD1f: Acyl-CoA dehydrogenase (butanoyl-CoA) | Butanoyl-CoA + FAD <-> Crotonoyl-CoA + FADH2 | cytosol | 1.3.99.3 | WP_006893152.1 | -
ECOAH1: 3-hydroxyacyl-CoA dehydratase (3-hydroxybutanoyl-CoA) | (S)-3-Hydroxybutanoyl-CoA <-> Crotonoyl-CoA + H2O | cytosol | 4.2.1.55 | - | -
ACOAD2f: Acyl-CoA dehydrogenase (hexanoyl-CoA) | FAD + Hexanoyl-CoA (n-C6:0CoA) <-> FADH2 + Trans-Hex-2-enoyl-CoA | cytosol | 1.3.99.3 | WP_006893152.1 | -
ACOAD3f: Acyl-CoA dehydrogenase (octanoyl-CoA) | FAD + Octanoyl-CoA (n-C8:0CoA) <-> FADH2 + Trans-Oct-2-enoyl-CoA | cytosol | 1.3.99.3 | WP_006893152.1 | -
ECOAH3: 3-hydroxyacyl-CoA dehydratase (3-hydroxyoctanoyl-CoA) | (S)-3-Hydroxyoctanoyl-CoA <-> H2O + Trans-Oct-2-enoyl-CoA | cytosol | 4.2.1.74 | - | -
ACOAD5f: Acyl-CoA dehydrogenase (dodecanoyl-CoA) | Dodecanoyl-CoA (n-C12:0CoA) + FAD -> Trans-Dodec-2-enoyl-CoA + FADH2 | cytosol | 1.3.99.3 | WP_006893152.1 | -
ECOAH5: 3-hydroxyacyl-CoA dehydratase (3-hydroxydodecanoyl-CoA) | (S)-3-Hydroxydodecanoyl-CoA <-> Trans-Dodec-2-enoyl-CoA + H2O | cytosol | 4.2.1.74 | - | -
ACOAD6f: Acyl-CoA dehydrogenase (tetradecanoyl-CoA) | FAD + Tetradecanoyl-CoA (n-C14:0CoA) <-> FADH2 + Trans-Tetradec-2-enoyl-CoA | cytosol | 1.3.99.3 | WP_006893152.1 | -
CTECOAI6: 3-cis-2-trans-enoyl-CoA isomerase | Tetradecenoyl-CoA (n-C14:1CoA) <-> Trans-Tetradec-2-enoyl-CoA | cytosol | 5.3.3.8 | WP_006889704.1 | -
ACOAD8f: Acyl-CoA dehydrogenase (octadecanoyl-CoA) | FAD + Stearoyl-CoA (n-C18:0CoA) <-> FADH2 + Trans-Octadec-2-enoyl-CoA | cytosol | - | WP_006893152.1 | -
CTECOAI8: 3-cis-2-trans-enoyl-CoA isomerase | Octadecenoyl-CoA (n-C18:1CoA) <-> Trans-Octadec-2-enoyl-CoA | cytosol | 5.3.3.8 | WP_006889704.1 | -
CTECOAI7: 3-cis-2-trans-enoyl-CoA isomerase | Hexadecenoyl-CoA (n-C16:1CoA) <-> Trans-Hexadec-2-enoyl-CoA | cytosol | 5.3.3.8 | WP_006889704.1 | -
ACOAD7f: Acyl-CoA dehydrogenase (hexadecanoyl-CoA) | FAD + Palmitoyl-CoA (n-C16:0CoA) <-> FADH2 + Trans-Hexadec-2-enoyl-CoA | cytosol | 1.3.99.3 | WP_006893152.1 | -
ECOAH7: 3-hydroxyacyl-CoA dehydratase (3-hydroxyhexadecanoyl-CoA) | (S)-3-Hydroxyhexadecanoyl-CoA <-> H2O + Trans-Hexadec-2-enoyl-CoA | cytosol | 4.2.1.74 | - | -
HACD1i: 3-hydroxyacyl-CoA dehydrogenase (acetoacetyl-CoA) | (S)-3-Hydroxybutanoyl-CoA + NAD+ -> Acetoacetyl-CoA + H+ + NADH | cytosol | 1.1.1.35 | WP_006889704.1 | -
ACACT1r: Acetyl-CoA C-acetyltransferase | 2 Acetyl-CoA <-> Acetoacetyl-CoA + CoA | cytosol | 2.3.1.9 | WP_006893154.1 | -
KAT1: 3-ketoacyl-CoA thiolase | Acetoacetyl-CoA + CoA -> 2 Acetyl-CoA | cytosol | 2.3.1.9 | WP_006893154.1 | -
ACACT2r: Acetyl-CoA C-acyltransferase (butanoyl-CoA) (r) | Acetyl-CoA + Butanoyl-CoA <-> 3-Oxohexanoyl-CoA + CoA | cytosol | 2.3.1.9 | WP_006893154.1 | -
HACD2: 3-hydroxyacyl-CoA dehydrogenase (3-oxohexanoyl-CoA) | 3-Oxohexanoyl-CoA + H+ + NADH <-> (S)-3-Hydroxyhexanoyl-CoA + NAD+ | cytosol | 1.1.1.35 | WP_006893153.1 | -
HACD2i: 3-hydroxyacyl-CoA dehydrogenase (3-oxohexanoyl-CoA) | (S)-3-Hydroxyhexanoyl-CoA + NAD+ -> 3-Oxohexanoyl-CoA + H+ + NADH | cytosol | 1.1.1.35 | WP_006889704.1 | -
ACACT3r: Acetyl-CoA C-acyltransferase (hexanoyl-CoA) (r) | Acetyl-CoA + Hexanoyl-CoA (n-C6:0CoA) <-> 3-Oxooctanoyl-CoA + CoA | cytosol | 2.3.1.9 | WP_006893154.1 | -
HACD3: 3-hydroxyacyl-CoA dehydrogenase (3-oxooctanoyl-CoA) | 3-Oxooctanoyl-CoA + H+ + NADH <-> (S)-3-Hydroxyoctanoyl-CoA + NAD+ | cytosol | 1.1.1.35 | WP_006893153.1 | -
HACD3i: 3-hydroxyacyl-CoA dehydrogenase (3-oxooctanoyl-CoA) | (S)-3-Hydroxyoctanoyl-CoA + NAD+ -> 3-Oxooctanoyl-CoA + H+ + NADH | cytosol | 1.1.1.35 | WP_006889704.1 | -
ACACT4r: Acetyl-CoA C-acyltransferase (octanoyl-CoA) (r) | Acetyl-CoA + Octanoyl-CoA (n-C8:0CoA) <-> 3-Oxodecanoyl-CoA + CoA | cytosol | 2.3.1.9 | WP_006893154.1 | -
HACD4: 3-hydroxyacyl-CoA dehydrogenase (3-oxodecanoyl-CoA) | 3-Oxodecanoyl-CoA + H+ + NADH <-> (S)-3-Hydroxydecanoyl-CoA + NAD+ | cytosol | 1.1.1.35 | WP_006893153.1 | -
HACD4i: 3-hydroxyacyl-CoA dehydrogenase (3-oxodecanoyl-CoA) | (S)-3-Hydroxydecanoyl-CoA + NAD+ -> 3-Oxodecanoyl-CoA + H+ + NADH | cytosol | 1.1.1.35 | WP_006889704.1 | -
ACACT6r: Acetyl-CoA C-acyltransferase (dodecanoyl-CoA) (r) | Acetyl-CoA + Dodecanoyl-CoA (n-C12:0CoA) <-> 3-Oxotetradecanoyl-CoA + CoA | cytosol | 2.3.1.9 | WP_006893154.1 | -
HACD6: 3-hydroxyacyl-CoA dehydrogenase (3-oxotetradecanoyl-CoA) | 3-Oxotetradecanoyl-CoA + H+ + NADH <-> (S)-3-Hydroxytetradecanoyl-CoA + NAD+ | cytosol | 1.1.1.35 | WP_006893153.1 | -
HACD6i: 3-hydroxyacyl-CoA dehydrogenase (3-oxotetradecanoyl-CoA) | (S)-3-Hydroxytetradecanoyl-CoA + NAD+ -> 3-Oxotetradecanoyl-CoA + H+ + NADH | cytosol | 1.1.1.35 | WP_006889704.1 | -
ACACT7r: Acetyl-CoA C-acyltransferase (tetradecanoyl-CoA) (r) | Acetyl-CoA + Tetradecanoyl-CoA (n-C14:0CoA) <-> 3-Oxohexadecanoyl-CoA + CoA | cytosol | 2.3.1.9 | WP_006893154.1 | -
HACD7: 3-hydroxyacyl-CoA dehydrogenase (3-oxohexadecanoyl-CoA) | 3-Oxohexadecanoyl-CoA + H+ + NADH <-> (S)-3-Hydroxyhexadecanoyl-CoA + NAD+ | cytosol | 1.1.1.35 | WP_006893153.1 | -
HACD7i: 3-hydroxyacyl-CoA dehydrogenase (3-oxohexadecanoyl-CoA) | (S)-3-Hydroxyhexadecanoyl-CoA + NAD+ -> 3-Oxohexadecanoyl-CoA + H+ + NADH | cytosol | 1.1.1.35 | WP_006889704.1 | -
ACACT8r: Acetyl-CoA acyltransferase (hexadecanoyl-CoA), (r) | 3-Oxooctadecanoyl-CoA + CoA <-> Acetyl-CoA + Palmitoyl-CoA (n-C16:0CoA) | cytosol | - | WP_006893154.1 | -
ACCOAC: Acetyl-CoA carboxylase | Acetyl-CoA + ATP + Bicarbonate -> ADP + H+ + Malonyl-CoA + Phosphate | cytosol | 6.4.1.2 | WP_006890067.1 and WP_006892077.1 and WP_006892078.1 and WP_006893763.1 | -
MCOATA: Malonyl-CoA-ACP transacylase | Acyl carrier protein + Malonyl-CoA <-> CoA + Malonyl-[acyl-carrier protein] | cytosol | 2.3.1.86 | WP_040579595.1 or (WP_006890004.1 and WP_040579595.1) | -
C120SN: Fatty acid biosynthesis (n-C12:0) | Acetoacetyl-ACP + 14 H+ + 4 Malonyl-[acyl-carrier protein] + 10 NADPH -> 4 Acyl carrier protein + 4 CO2 + Dodecanoyl-ACP (n-C12:0ACP) + 5 H2O + 10 NADP+ | cytosol | - | (WP_006889879.1 and WP_006889880.1 and WP_006890003.1 and WP_006893094.1) or (WP_006889879.1 and WP_006890003.1 and WP_006890005.1 and WP_006893094.1) or (WP_006889880.1 and WP_006890003.1 and WP_006893094.1 and WP_006893949.1) or (WP_006890003.1 and WP_006890005.1 and WP_006893094.1 and WP_006893949.1) | -
ACOATA: Acetyl-CoA ACP transacylase | Acyl carrier protein + Acetyl-CoA <-> Acetyl-ACP + CoA | cytosol | 2.3.1.86 | WP_006889880.1 or WP_006890001.1 or WP_006892430.1 or WP_006892435.1 or (WP_006890001.1 and WP_006890004.1) | -
KAS14: Beta-ketoacyl-ACP synthase | Acetyl-ACP + H+ + Malonyl-[acyl-carrier protein] -> Acyl carrier protein + Acetoacetyl-ACP + CO2 | cytosol | 2.3.1.86 | WP_006889880.1 or WP_006890005.1 or WP_006892430.1 or WP_006892435.1 | -
C140SN: Fatty acid biosynthesis (n-C14:0) | Acetoacetyl-ACP + 17 H+ + 5 Malonyl-[acyl-carrier protein] + 12 NADPH -> 5 Acyl carrier protein + 5 CO2 + 6 H2O + Myristoyl-ACP (n-C14:0ACP) + 12 NADP+ | cytosol | - | (WP_006889879.1 and WP_006889880.1 and WP_006890003.1 and WP_006893094.1) or (WP_006889879.1 and WP_006890003.1 and WP_006890005.1 and WP_006893094.1) or (WP_006889880.1 and WP_006890003.1 and WP_006893094.1 and WP_006893949.1) or (WP_006890003.1 and WP_006890005.1 and WP_006893094.1 and WP_006893949.1) | -
C141SN: Fatty acid biosynthesis (n-C14:1) | Acetoacetyl-ACP + 16 H+ + 5 Malonyl-[acyl-carrier protein] + 11 NADPH -> 5 Acyl carrier protein + 5 CO2 + 6 H2O + 11 NADP+ + Cis-tetradec-7-enoyl-[acyl-carrier protein] (n-C14:1) | cytosol | - | WP_006889879.1 and WP_006889880.1 and WP_006890003.1 and WP_006893094.1 and WP_006893949.1 | -
C160SN: Fatty acid biosynthesis (n-C16:0) | Acetoacetyl-ACP + 20 H+ + 6 Malonyl-[acyl-carrier protein] + 14 NADPH -> 6 Acyl carrier protein + 6 CO2 + 7 H2O + 14 NADP+ + Palmitoyl-ACP (n-C16:0ACP) | cytosol | - | (WP_006889879.1 and WP_006889880.1 and WP_006890003.1 and WP_006893094.1) or (WP_006889879.1 and WP_006890003.1 and WP_006890005.1 and WP_006893094.1) or (WP_006889880.1 and WP_006890003.1 and WP_006893094.1 and WP_006893949.1) or (WP_006890003.1 and WP_006890005.1 and WP_006893094.1 and WP_006893949.1) | -
C161SN: Fatty acid biosynthesis (n-C16:1) | Acetoacetyl-ACP + 19 H+ + 6 Malonyl-[acyl-carrier protein] + 13 NADPH -> 6 Acyl carrier protein + 6 CO2 + 7 H2O + Cis-hexadec-9-enoyl-[acyl-carrier protein] (n-C16:1) + 13 NADP+ | cytosol | - | WP_006889879.1 and WP_006889880.1 and WP_006890003.1 and WP_006893094.1 and WP_006893949.1 | -
C181SN: Fatty acid biosynthesis (n-C18:1) | Acetoacetyl-ACP + 22 H+ + 7 Malonyl-[acyl-carrier protein] + 15 NADPH -> 7 Acyl carrier protein + 7 CO2 + 8 H2O + 15 NADP+ + Cis-octadec-11-enoyl-[acyl-carrier protein] (n-C18:1) | cytosol | - | WP_006889879.1 and WP_006889880.1 and WP_006890003.1 and WP_006890005.1 and WP_006893094.1 and WP_006893949.1 | -
KAS16: 3-hydroxy-myristoyl-ACP synthesis | Dodecanoyl-ACP (n-C12:0ACP) + 2 H+ + Malonyl-[acyl-carrier protein] + NADPH -> (R)-3-Hydroxytetradecanoyl-[acyl-carrier protein] + Acyl carrier protein + CO2 + NADP+ | cytosol | - | (WP_006889880.1 and WP_006890003.1) or (WP_006890003.1 and WP_006890005.1) | -
KAS15: Beta-ketoacyl-ACP synthase (2) | Acetyl-CoA + H+ + Malonyl-[acyl-carrier protein] -> Acetoacetyl-ACP + CO2 + CoA | cytosol | 2.3.1.180 | WP_006890001.1 or WP_006892430.1 or WP_006892435.1 | -
MACPD: Malonyl-ACP decarboxylase | H+ + Malonyl-[acyl-carrier protein] -> Acetyl-ACP + CO2 | cytosol | 4.1.1.87 | WP_006889880.1 or WP_006892430.1 or WP_006892435.1 | -
ACACT5r: Acetyl-CoA C-acyltransferase (decanoyl-CoA) (r) | 3-Oxododecanoyl-CoA + CoA -> Acetyl-CoA + Decanoyl-CoA (n-C10:0CoA) | cytosol | 2.3.1.9 | WP_006893154.1 | -
ACOAD4f: Acyl-CoA dehydrogenase (decanoyl-CoA) | Decanoyl-CoA (n-C10:0CoA) + FAD <-> Trans-Dec-2-enoyl-CoA + FADH2 | cytosol | 1.3.99.3 | WP_006893152.1 | -
CDAPPA_EC: CDP-Diacylglycerol pyrophostatase (Ecoli) | H2O + 0.02 CDPdiacylglycerol (E coli) -> CMP + 2 H+ + 0.02 Phosphatidate (E.coli) | cytosol | - | - | -
DASYN_EC: CDP-Diacylglycerol synthetase (Ecoli) | CTP + H+ + 0.02 Phosphatidate (E.coli) <-> Diphosphate + 0.02 CDPdiacylglycerol (E coli) | cytosol | - | WP_006889949.1 | -
HACD5: 3-hydroxyacyl-CoA dehydrogenase (3-oxododecanoyl-CoA) | 3-Oxododecanoyl-CoA + H+ + NADH <-> (S)-3-Hydroxydodecanoyl-CoA + NAD+ | cytosol | 1.1.1.35 | WP_006893153.1 | -
HACD5i: 3-hydroxyacyl-CoA dehydrogenase (3-oxododecanoyl-CoA) | (S)-3-Hydroxydodecanoyl-CoA + NAD+ -> 3-Oxododecanoyl-CoA + H+ + NADH | cytosol | 1.1.1.35 | WP_006889704.1 | -
HACD8: 3-hydroxyacyl-CoA dehydrogenase (3-oxooctadecanoyl-CoA), peroxisomal | 3-Oxooctadecanoyl-CoA + H+ + NADH <-> (S)-3-Hydroxyoctadecanoyl-CoA + NAD+ | cytosol | 1.1.1.35 | - | -
HACD8i: 3-hydroxyacyl-CoA dehydrogenase (3-oxooctadecanoyl-CoA) | (S)-3-Hydroxyoctadecanoyl-CoA + NAD+ -> 3-Oxooctadecanoyl-CoA + H+ + NADH | cytosol | 1.1.1.35 | WP_006889704.1 | -